Protein processing in endoplasmic reticulum - Eucyclogobius newberryi (tidewater goby)
KEGG pathway eny04141
Organism: Eucyclogobius newberryi (tidewater goby) (Eukaryotes > Animals > Fishes > other Teleostei)
Derived from the reference map by orthology, which does not show that the pathway is active here.
Class: Genetic Information Processing > Folding, sorting and degradation

Interactions and regulation (reference wiring, genes placed by orthology)
sec13/sec31a/sec31b binds sec24b group (sec24b, sec24d, sec24c, sec24a, 140347143 [SEC24]) and sar1ab/sar1b/sar1aa.
preb activates sar1ab/sar1b/sar1aa.
ero1a/ero1b activates p4hb group (p4hb, pdia4, pdia6, txndc5).
bcap31 binds the complex of ssr1 group (ssr1, ssr2, ssr4, 140366099 [SSR1]) + sec61a1a group (sec61a1a, sec61b, sec61g, 140365525 [SEC61A]).
svip inhibits ubxn1 group (ubxn1, ubxn4, ubxn2a, ubxn6, nsfl1c, 140354533 [NSFL1C]) and nploc4.
svip binds vcp/140377552 [VCP].
ubxn1 group binds vcp/140377552 [VCP].
nploc4 binds vcp/140377552 [VCP] and ufd1l.
eif2ak3 activates eif2s1b by phosphorylation.
eif2ak3 activates nfe2l2a.
eif2s1b activates atf4b/atf4a.
atf4b/atf4a activates ddit3.
ddit3 inhibits bcl2b.
nfe2l2a activates ddit3.
wfs1b/wfs1a inhibits atf6/atf6b.
atf6/atf6b activates ddit3.
ern1/ern2 activates traf2a/traf2b/140367774 [TRAF2] and xbp1.
traf2a/traf2b/140367774 [TRAF2] activates map3k5/140374133 [MAP3K5].
map3k5/140374133 [MAP3K5] activates map2k7.
map2k7 activates mapk8a group (mapk8a, mapk9, mapk10, mapk8b).
xbp1 activates ddit3.
bcl2b inhibits baxa/140381600 [BAX].
baxa/140381600 [BAX] activates 140370668 [CAPN1]/140365137 [CAPN2]/140375899 [CAPN2].

Genes
ost4 (140359745): dolichyl-diphosphooligosaccharide---protein glycosyltransferase subunit 4 [K00730]
mogs (140378200): mannosyl-oligosaccharide glucosidase [K01228; EC 3.2.1.106]
man1a1 (140358607): mannosyl-oligosaccharide alpha-1,2-mannosidase [K01230; EC 3.2.1.113]
man1a2 (140359829): mannosyl-oligosaccharide alpha-1,2-mannosidase [K01230; EC 3.2.1.113]
140374521: mannosyl-oligosaccharide alpha-1,2-mannosidase [K01230; EC 3.2.1.113]
140370668: calpain-1 catalytic subunit-like [K01367; EC 3.4.22.52]
baxa (140358272): apoptosis regulator BAX [K02159]
140381600: apoptosis regulator BAX [K02159]
bcl2b (140356524): apoptosis regulator Bcl-2 [K02161]
skp1 (140360706): S-phase kinase-associated protein 1 [K03094]
traf2a (140347353): TNF receptor-associated factor 2 [K03173; EC 2.3.2.27]
traf2b (140366901): TNF receptor-associated factor 2 [K03173; EC 2.3.2.27]
140367774: TNF receptor-associated factor 2 [K03173; EC 2.3.2.27]
eif2s1b (140360685): translation initiation factor 2 subunit 1 [K03237]
140359361: heat shock 70 kDa protein 1-like [K03283]
140359362: heat shock 70 kDa protein 1-like [K03283]
140359366: heat shock 70 kDa protein 1-like [K03283]
140364370: cullin 1 [K03347]
140365137: calpain-2 catalytic subunit-like [K03853; EC 3.4.22.53]
140375899: calpain-2 catalytic subunit-like [K03853; EC 3.4.22.53]
rbx1 (140357743): E3 ubiquitin-protein ligase RBX1 [K03868; EC 2.3.2.32]
140367229: E3 ubiquitin-protein ligase RBX1 [K03868; EC 2.3.2.32]
hsp90aa1.2 (140354706): molecular chaperone HtpG [K04079]
hsp90aa1.1 (140354716): molecular chaperone HtpG [K04079]
hsp90ab1 (140360676): molecular chaperone HtpG [K04079]
atf4b (140358744): cyclic AMP-dependent transcription factor ATF-4 [K04374]
atf4a (140377920): cyclic AMP-dependent transcription factor ATF-4 [K04374]
map3k5 (140359889): mitogen-activated protein kinase kinase kinase 5 [K04426; EC 2.7.11.25]
140374133: mitogen-activated protein kinase kinase kinase 5 [K04426; EC 2.7.11.25]
map2k7 (140377152): mitogen-activated protein kinase kinase 7 [K04431; EC 2.7.12.2]
mapk8a (140351310): mitogen-activated protein kinase 8/9/10 (c-Jun N-terminal kinase) [K04440; EC 2.7.11.24]
mapk9 (140354191): mitogen-activated protein kinase 8/9/10 (c-Jun N-terminal kinase) [K04440; EC 2.7.11.24]
mapk10 (140367962): mitogen-activated protein kinase 8/9/10 (c-Jun N-terminal kinase) [K04440; EC 2.7.11.24]
mapk8b (140368576): mitogen-activated protein kinase 8/9/10 (c-Jun N-terminal kinase) [K04440; EC 2.7.11.24]
ddit3 (140365344): DNA damage-inducible transcript 3 [K04452]
140346733: ubiquilin [K04523]
ubqln4 (140361697): ubiquilin [K04523]
ube2j2 (140365204): ubiquitin-conjugating enzyme E2 J2 [K04554; EC 2.3.2.23]
140368780: ubiquitin-conjugating enzyme E2 J2 [K04554; EC 2.3.2.23]
ube2g2 (140359295): ubiquitin-conjugating enzyme E2 G2 [K04555; EC 2.3.2.23]
ssr4 (140363442): translocon-associated protein subunit delta [K04571]
ganabb (140352299): mannosyl-oligosaccharide alpha-1,3-glucosidase [K05546; EC 3.2.1.207]
nfe2l2a (140359527): nuclear factor erythroid 2-related factor 2 [K05638]
140365176: ubiquitin-conjugating enzyme E2 2-like isoform X1 [K06689; EC 2.3.2.23]
140383496: ubiquitin-conjugating enzyme E2 D2 [K06689; EC 2.3.2.23]
stt3a (140361103): (RefSeq) dolichyl-diphosphooligosaccharide--protein glycosyltransferase subunit STT3A [K07151; EC 2.4.99.18]
140362046: dolichyl-diphosphooligosaccharide--protein glycosyltransferase subunit STT3B [K07151; EC 2.4.99.18]
stt3b (140374682): (RefSeq) dolichyl-diphosphooligosaccharide--protein glycosyltransferase subunit STT3B [K07151; EC 2.4.99.18]
sec61g (140364505): protein transport protein SEC61 subunit gamma and related proteins [K07342]
mbtps2 (140360220): S2P endopeptidase [K07765; EC 3.4.24.85]
sar1ab (140351370): GTP-binding protein SAR1 [K07953; EC 3.6.5.-]
sar1b (140360702): GTP-binding protein SAR1 [K07953; EC 3.6.5.-]
sar1aa (140368949): GTP-binding protein SAR1 [K07953; EC 3.6.5.-]
canx (140365181): calnexin [K08054]
pdia3 (140348713): protein disulfide-isomerase A3 [K08056; EC 5.3.4.1]
140362270: protein disulfide-isomerase A3 [K08056; EC 5.3.4.1]
calr (140353644): calreticulin [K08057]
calr3b (140356053): calreticulin [K08057]
mbtps1 (140348550): membrane-bound transcription factor site-1 protease [K08653; EC 3.4.21.112]
ern1 (140358515): serine/threonine-protein kinase/endoribonuclease IRE1 [K08852; EC 2.7.11.1, 3.1.26.-]
ern2 (140378089): serine/threonine-protein kinase/endoribonuclease IRE1 [K08852; EC 2.7.11.1, 3.1.26.-]
eif2ak3 (140370397): eukaryotic translation initiation factor 2-alpha kinase 3 [K08860; EC 2.7.11.1]
xbp1 (140346452): X box-binding protein 1 [K09027]
atf6b (140361546): cyclic AMP-dependent transcription factor ATF-6 beta [K09049]
atf6 (140353883): cyclic AMP-dependent transcription factor ATF-6 alpha [K09054]
sec61b (140374334): protein transport protein SEC61 subunit beta [K09481]
hyou1 (140361170): hypoxia up-regulated 1 [K09486]
hsp90b1 (140349234): heat shock protein 90kDa beta [K09487]
hspa5 (140366909): endoplasmic reticulum chaperone BiP [K09490; EC 5.6.1.10]
dnaja1 (140377191): DnaJ homolog subfamily A member 1 [K09502]
dnaja2b (140348667): DnaJ homolog subfamily A member 2 [K09503]
dnaja2a (140380769): DnaJ homolog subfamily A member 2 [K09503]
dnajb1a (140358375): DnaJ homolog subfamily B member 1 [K09507]
dnajb1b (140378136): DnaJ homolog subfamily B member 1 [K09507]
dnajb2 (140359855): DnaJ homolog subfamily B member 2 [K09508]
dnajb11 (140359798): DnaJ homolog subfamily B member 11 [K09517]
dnajb12a (140350968): DnaJ homolog subfamily B member 12 [K09518]
dnajb12b (140368750): DnaJ homolog subfamily B member 12 [K09518]
dnajc1 (140376948): DnaJ homolog subfamily C member 1 [K09521]
dnajc3a (140359601): DnaJ homolog subfamily C member 3 [K09523]
dnajc3b (140371481): DnaJ homolog subfamily C member 3 [K09523]
dnajc5ga (140354782): DnaJ homolog subfamily C member 5 [K09525]
140355561: DnaJ homolog subfamily C member 5 [K09525]
dnajc5ab (140362638): DnaJ homolog subfamily C member 5 [K09525]
dnajc5aa (140362790): DnaJ homolog subfamily C member 5 [K09525]
dnajc5gb (140370461): DnaJ homolog subfamily C member 5 [K09525]
dnajc10 (140359291): DnaJ homolog subfamily C member 10 [K09530; EC 1.8.4.-]
sec63 (140356582): translocation protein SEC63 [K09540]
cryaa (140361874): crystallin, alpha A [K09541]
140360785: crystallin, alpha B [K09542]
hspb6 (140373818): crystallin, alpha B [K09542]
bag1 (140356113): BCL2-associated athanogene 1 [K09555]
bag2 (140351544): BCL2-associated athanogene 2 [K09556]
stub1 (140368867): STIP1 homology and U-box containing protein 1 [K09561; EC 2.3.2.27]
hspbp1 (140357975): hsp70-interacting protein [K09562]
p4hb (140376979): protein disulfide-isomerase A1 [K09580; EC 5.3.4.1]
pdia4 (140364525): protein disulfide-isomerase A4 [K09582; EC 5.3.4.1]
pdia6 (140369807): protein disulfide-isomerase A6 [K09584; EC 5.3.4.1]
lman1 (140367982): lectin, mannose-binding 1 [K10080]
lman2 (140354811): lectin, mannose-binding 2 [K10082]
edem1 (140365902): ER degradation enhancer, mannosidase alpha-like 1 [K10084]
edem2 (140363107): ER degradation enhancer, mannosidase alpha-like 2 [K10085]
edem3 (140354093): ER degradation enhancer, mannosidase alpha-like 3 [K10086]
140368318: ER degradation enhancer, mannosidase alpha-like 3 [K10086]
os9 (140366083): protein OS-9 [K10088]
fbxo2 (140365299): F-box protein 2 [K10099]
140362843: F-box protein 6 [K10100]
140346565: ubiquitin-conjugating enzyme E2 G1 [K10575; EC 2.3.2.23]
ube2g1a (140361061): ubiquitin-conjugating enzyme E2 G1 [K10575; EC 2.3.2.23]
140366257: ubiquitin-conjugating enzyme E2 G1 [K10575; EC 2.3.2.23]
ube2g1b (140368300): ubiquitin-conjugating enzyme E2 G1 [K10575; EC 2.3.2.23]
ube2j1 (140355630): ubiquitin-conjugating enzyme E2 J1 [K10578; EC 2.3.2.23]
ube4b (140363538): ubiquitin conjugation factor E4 B [K10597; EC 2.3.2.27]
syvn1 (140370073): E3 ubiquitin-protein ligase synoviolin [K10601; EC 2.3.2.27]
140380811: E3 ubiquitin-protein ligase AMFR [K10636; EC 2.3.2.36]
rnf5 (140362124): E3 ubiquitin-protein ligase RNF5/185 [K10666; EC 2.3.2.27]
rnf185 (140368424): E3 ubiquitin-protein ligase RNF5/185 [K10666; EC 2.3.2.27]
rad23aa (140358643): UV excision repair protein RAD23 [K10839]
rad23b (140366934): UV excision repair protein RAD23 [K10839]
ero1a (140381278): ERO1-like protein alpha [K10950; EC 1.8.4.-]
140365525: protein transport protein SEC61 subunit alpha [K10956]
sec61a1a (140366049): protein transport protein SEC61 subunit alpha [K10956]
ero1b (140377890): ERO1-like protein beta [K10976; EC 1.8.4.-]
derl1 (140374399): Derlin-1 [K11519]
uggt2 (140359602): (RefSeq) UDP-glucose:glycoprotein glucosyltransferase 2 isoform X1 [K11718; EC 2.4.1.-]
uggt1 (140370199): (RefSeq) UDP-glucose:glycoprotein glucosyltransferase 1 isoform X1 [K11718; EC 2.4.1.-]
atxn3 (140370551): ataxin-3 [K11863; EC 3.4.22.-]
sec62 (140356072): translocation protein SEC62 [K12275]
rpn1 (140365324): dolichyl-diphosphooligosaccharide---protein glycosyltransferase subunit 1 (ribophorin I) [K12666]
rpn2 (140365336): dolichyl-diphosphooligosaccharide---protein glycosyltransferase subunit 2 (ribophorin II) [K12667]
ddost (140363122): dolichyl-diphosphooligosaccharide---protein glycosyltransferase subunit DDOST/WBP1 [K12670]
ssr1 (140364295): translocon-associated protein subunit alpha [K13249]
140366099: translocon-associated protein subunit alpha [K13249]
ssr2 (140361584): translocon-associated protein subunit beta [K13250]
vcp (140346414): transitional endoplasmic reticulum ATPase [K13525]
140377552: transitional endoplasmic reticulum ATPase [K13525]
yod1 (140365655): ubiquitin thioesterase OTU1 [K13719; EC 3.1.2.-]
txndc5 (140364458): thioredoxin domain-containing protein 5 [K13984; EC 5.3.4.1]
derl2 (140367622): Derlin-2/3 [K13989]
ckap4 (140368181): cytoskeleton-associated protein 4 [K13999]
rrbp1a (140351685): ribosome-binding protein 1 [K14000]
sil1 (140350633): nucleotide exchange factor SIL1 [K14001]
preb (140374476): prolactin regulatory element-binding protein [K14003]
sec13 (140365376): protein transport protein SEC13 [K14004]
sec31a (140367733): protein transport protein SEC31 [K14005]
sec31b (140368818): protein transport protein SEC31 [K14005]
140347143: protein transport protein SEC24 [K14007]
sec24b (140349509): protein transport protein SEC24 [K14007]
sec24d (140354544): protein transport protein SEC24 [K14007]
sec24c (140355595): protein transport protein SEC24 [K14007]
sec24a (140360703): protein transport protein SEC24 [K14007]
erlec1 (140351101): endoplasmic reticulum lectin 1 [K14008]
bcap31 (140363095): B-cell receptor-associated protein 31 [K14009]
140362901: translocating chain-associated membrane protein 1 [K14010]
tram1 (140364555): translocating chain-associated membrane protein 1 [K14010]
ubxn6 (140353902): UBX domain-containing protein 6 [K14011]
nsfl1c (140350623): UBX domain-containing protein 1 [K14012]
140354533: UBX domain-containing protein 1 [K14012]
svip (140348609): small VCP/p97-interacting protein [K14014]
nploc4 (140368794): nuclear protein localization protein 4 [K14015]
ufd1l (140347137): ubiquitin fusion degradation protein 1 [K14016]
plaa (140371455): phospholipase A-2-activating protein [K14018]
wfs1b (140354610): wolfamin [K14020]
wfs1a (140376993): wolfamin [K14020]
selenos (140381733): selenoprotein S [K14025]
sel1l (140371666): SEL1 protein [K14026]
herpud1 (140349610): homocysteine-responsive endoplasmic reticulum-resident ubiquitin-like domain member 1 protein [K14027]
magt1 (140349373): dolichyl-diphosphooligosaccharide---protein glycosyltransferase subunit MAGT1/TUSC3 [K19478]
140377747: dolichyl-diphosphooligosaccharide---protein glycosyltransferase subunit MAGT1/TUSC3 [K19478]
man1b1b (140346578): endoplasmic reticulum Man9GlcNAc2 1,2-alpha-mannosidase [K23741; EC 3.2.1.209]
man1b1a (140366970): endoplasmic reticulum Man9GlcNAc2 1,2-alpha-mannosidase [K23741; EC 3.2.1.209]
ubxn1 (140352043): UBX domain-containing protein 1/4 [K24348]
ubxn4 (140360058): UBX domain-containing protein 1/4 [K24348]
ubxn2a (140355160): UBX domain-containing protein 2A [K24349]
ostc (140371926): oligosaccharyltransferase complex subunit OSTC [K26501]
tmem258 (140348916): transmembrane protein 258 [K26502]
krtcap2 (140373803): dolichyl-diphosphooligosaccharide--protein glycosyltransferase subunit KCP2 [K28202]
